snap_masked-scaffold02256-abinit-gene-0.18 targets (part 2 of 3)
Castanea mollissima, PlantRegMap

Genes with the motif in their promoter, continued:
g46239, g46328, g46406, g46420, g46458, g46509, g46541, g46583, g46595, g46602, g46603, g46654, g46722, g46732, g46751, g46769, g46775, g46838, g46843, g4686, g46861, g46896, g46973, g47015, g47059,
g47143, g47181, g47221, g47262, g47263, g47282, g47339, g47359, g47381, g47388, g47389, g47390, g47471, g47496, g47523, g47553, g47580, g47581, g47595, g47596, g47598, g47604, g47735, g47770, g47798,
g47800, g4787, g47928, g47935, g47953, g47977, g48038, g48057, g48058, g48077, g48092, g48096, g48099, g48117, g48148, g48174, g48206, g48213, g48250, g48287, g48301, g48324, g48388, g48403, g48452,
g48453, g48495, g48619, g48627, g48628, g48648, g48649, g48694, g48730, g48873, g48885, g49069, g4910, g49143, g49150, g49153, g49154, g49170, g4918, g4920, g49208, g4921, g49252, g49258, g49354,
g49402, g49411, g49441, g49454, g49584, g49627, g49644, g49679, g49688, g49749, g49761, g49768, g49775, g49780, g49787, g49800, g49804, g49813, g49826, g4984, g49845, g49900, g49930, g49937, g49990,
g49996, g50053, g50107, g50108, g50168, g50230, g50237, g50258, g50325, g50380, g50408, g50460, g50474, g50602, g50605, g50668, g50702, g50806, g5084, g50842, g5085, g50879, g50956, g50967, g50978,
g5100, g51013, g51027, g51028, g5104, g51063, g51099, g51106, g51171, g51173, g51177, g51212, g51217, g51247, g51266, g51286, g51287, g51399, g51407, g5141, g51410, g51420, g51457, g51561, g51573,
g51599, g51601, g51645, g51746, g51776, g51809, g51819, g51860, g51861, g51926, g52052, g52155, g5217, g52203, g5223, g52301, g52311, g52313, g5238, g5239, g52399, g52438, g52457, g52465, g52480,
g52535, g52536, g52599, g52600, g52650, g52654, g52768, g52836, g52852, g5286, g52909, g52995, g53012, g53171, g53259, g53260, g53364, g53370, g53389, g53428, g5343, g53449, g53494, g535, g53533,
g53542, g53605, g53635, g53692, g53702, g5371, g5372, g53721, g53736, g53799, g53924, g5396, g53969, g53991, g54072, g54085, g54117, g54121, g54163, g54187, g54188, g54199, g54202, g54253, g54287,
g5437, g54382, g54401, g54402, g54414, g54429, g5443, g54443, g54445, g54450, g54469, g54501, g54576, g54595, g54659, g54726, g54760, g54775, g54776, g54794, g54839, g54875, g54877, g5488, g5490,
g54902, g54962, g54995, g54996, g55006, g55018, g55076, g55087, g55094, g55116, g55148, g55174, g5524, g5525, g55280, g55290, g55291, g55410, g55479, g55601, g55602, g5566, g55796, g55807, g55900,
g55907, g55908, g55928, g55951, g55955, g55982, g55991, g560, g56000, g56082, g56109, g56137, g5617, g56177, g56182, g56184, g56226, g56253, g5631, g5632, g5633, g56356, g56418, g56493, g56526,
g56539, g56578, g56619, g56643, g56652, g56694, g56730, g56747, g56781, g56865, g56896, g56901, g56927, g56980, g57007, g57015, g57077, g57078, g57126, g57176, g57201, g57227, g57257, g57283, g57382,
g5752, g57520, g57541, g57547, g57555, g57564, g57724, g57763, g57774, g57840, g5790, g5791, g57917, g58016, g58017, g58055, g58062, g58130, g58164, g58172, g58174, g58196, g58221, g58248, g58256,
g58324, g58344, g58395, g58434, g58475, g58493, g58494, g58507, g58525, g58555, g58614, g58632, g58652, g58694, g5872, g58803, g58956, g58961, g58962, g59059, g59088, g59103, g59104, g59148, g59160,
g59166, g59279, g59308, g59318, g59342, g59371, g59407, g59447, g59478, g59556, g59557, g59582, g59583, g59619, g59624, g59625, g59667, g59699, g59710, g59801, g5986, g59866, g59875, g59878, g59896,
g59947, g59948, g59996, g60013, g60030, g60109, g60114, g60115, g60166, g60184, g60293, g60350, g60407, g6042, g60499, g60522, g60523, g60532, g60540, g60560, g60567, g60568, g60614, g60618, g60707,
g60727, g60739, g60743, g60767, g60770, g60786, g60858, g60861, g60864, g60868, g60956, g60983, g61048, g61051, g61053, g61119, g61127, g6113, g61187, g61201, g61207, g61266, g61284, g61289, g61318,
g61321, g61356, g61393, g61422, g61423, g61440, g61504, g61546, g61585, g61599, g61622, g61649, g61653, g61683, g61728, g61783, g61788, g61797, g61839, g61885, g619, g61906, g61910, g62061, g62160,
g6217, g62185, g62188, g62235, g62252, g62282, g62284, g62335, g6234, g6238, g62404, g62414, g62452, g62518, g62519, g62538, g62593, g6260, g62654, g62674, g62893, g62912, g62928, g62938, g62963,
g63032, g63060, g63062, g63066, g63112, g63174, g63211, g63212, g63213, g63218, g63222, g63366, g6337, g63399, g63402, g6349, g63513, g63518, g63520, g63534, g63536, g63597, g63662, g63694, g63728,
g63782, g63816, g63855, g6391, g63913, g63914, g63915, g63929, g6393, g63937, g63991, g6400, g64030, g64066, g64067, g64102, g64204, g64206, g64230, g64236, g64245, g64246, g64279, g64312, g64385,
g64453, g64493, g64515, g64552, g64553, g64559, g64620, g64621, g64688, g64702, g64708, g64748, g64766, g64816, g64833, g64856, g64864, g64897, g64939, g64960, g65001, g65035, g65045, g65077, g65078,
g65131, g65159, g65189, g65194, g65282, g65296, g65319, g6532, g65368, g65553, g65594, g65604, g65612, g65623, g6563, g65683, g65719, g65720, g65741, g65771, g6580, g65813, g65816, g65887, g65908,
g65919, g65960, g65966, g65971, g65979, g6598, g66010, g66059, g66094, g66126, g6613, g6614, g66165, g66166, g66183, g66257, g66266, g6627, g6635, g66363, g66459, g66533, g66632, g66659, g66709,
g66727, g66750, g66770, g66772, g66773, g66784, g66828, g66835, g66847, g66854, g66898, g66931, g66950, g66974, g66975, g67053, g67060, g6708, g67080, g67081, g67117, g67122, g67132, g67174, g67176,
g67339, g67400, g67432, g67433, g6746, g67475, g67509, g67560, g67627, g67714, g67748, g67776, g67805, g67815, g67829, g67880, g67892, g67984, g67985, g6804, g68049, g68076, g68140, g68165, g68172,
g68176, g68214, g68231, g68297, g68325, g68350, g6838, g68466, g68541, g68601, g68606, g68615, g68616, g68676, g68705, g68752, g68760, g68763, g68768, g68783, g68870, g68890, g68893, g68954, g68955,
g68965, g68979, g69043, g69048, g69058, g69062, g69092, g69113, g69115, g69143, g69144, g69164, g6920, g69212, g69261, g69321, g69336, g69352, g69355, g69427, g6950, g69541, g69548, g69549, g69576,
g69618, g69623, g69638, g69702, g69717, g69719, g69751, g69752, g69767, g69772, g69807, g69815, g69816, g69854, g69901, g69918, g69944, g69992, g69999, g70010, g70043, g70044, g70058, g70061, g70111,
g70117, g70134, g70136, g70177, g70198, g70214, g70220, g70224, g70225, g70278, g70281, g70333, g70395, g70396, g70418, g7043, g70515, g70544, g70585, g70598, g70628, g70696, g70874, g70904, g70914,
g70917, g70947, g71017, g71019, g71036, g71046, g71095, g71122, g71139, g71175, g71177, g71243, g71306, g71307, g71312, g71371, g71450, g71513, g71541, g71565, g71573, g71598, g71628, g71638, g71676,
g71748, g71800, g71840, g71919, g71933, g71959, g71983, g71985, g72001, g72022, g72044, g72057, g72108, g72109, g72130, g72158, g72164, g72215, g72249, g72250, g72359, g72362, g72363, g7242, g72432,
g72440, g72472, g72506, g72546, g72547, g72556, g72559, g72586, g72598, g72599, g72605, g72609, g72647, g72650, g72685, g72720, g72728, g72819, g72820, g72843, g72861, g72863, g72913, g72948, g72970,
g72987, g72992, g73075, g73084, g73142, g73155, g7319, g73210, g73235, g73239, g73254, g73307, g73316, g73317, g73381, g73384, g73413, g73462, g73475, g73477, g73491, g73494, g73502, g73528, g73570,
g73577, g73588, g73607, g73625, g73638, g73647, g73730, g73776, g73782, g73804, g73816, g73820, g73871, g73872, g73884, g73904, g73914, g73932, g73945, g73973, g73974, g73995, g74068, g74071, g74083,
g74099, g74107, g74134, g74136, g74139, g7414, g74140, g74161, g74162, g74170, g74174, g7420, g7421, g74254, g74256, g74260, g74261, g74280, g74293, g74304, g74340, g74352, g74353, g74369, g74419,
g74437, g74454, g74491, g7451, g74542, g74549, g74550, g74583, g74604, g74605, g74625, g74629, g74635, g74646, g74649, g74675, g74686, g74687, g74693, g74710, g74803, g74804, g74810, g74817, g74818,
g74885, g74898, g74963, g74980, g74993, g75006, g75022, g75032, g75049, g75052, g7507, g75138, g75158, g7516, g75190, g75196, g75203, g75214, g75235, g75238, g75239, g75250, g75290, g75297, g75298,
g75301, g75371, g7539, g75398, g75399, g75419, g75425, g75432, g75444, g75446, g75492, g7551, g75510, g75554, g75557, g75601, g75636, g75644, g75688, g75700, g75701, g75709, g75731, g75732, g75733,
g75734, g75738, g75745, g75766, g75781, g75793, g75827, g75830, g75831, g75850, g75851, g75855, g75866, g75867, g75879, g75925, g75935, g75967, g75968, g75992, g76093, g76095, g76112, g76136, g76137,
g76138, g76139, g7615, g76190, g76197, g76198, g76207, g76208, g76216, g76240, g76249, g76250, g76261, g7627, g76289, g76320, g76322, g76329, g76337, g76416, g76422, g76436, g76437, g76466, g76493,
g76498, g76511, g76513, g76557, g76591, g76600, g76628, g76629, g76662, g76686, g76709, g76711, g76736, g76753, g76767, g76791, g76792, g76794, g76833, g76850, g76852, g76853, g76910, g76919, g76942,
g76951, g76952, g76965, g76973, g76980, g76989, g76995, g77018, g77025, g77030, g77034, g77044, g77050, g77068, g77069, g77073, g77075, g77082, g77083, g77096, g77098, g77107, g77117, g77118, g77131,
g77174, g77180, g77193, g77194, g77216, g77226, g77231, g77235, g77236, g77255, g77262, g77274, g77275, g77323, g77338, g77388, g77394, g77395, g77408, g77413, g77441, g77487, g77488, g77489, g77502,
g77515, g77516, g77519, g77522, g77526, g77540, g77543, g77560, g77577, g77579, g77617, g77631, g77635, g77642, g77674, g77691, g77740, g77758, g77787, g77796, g77835, g77844, g77847, g77855, g77865,
g77879, g77901, g77923, g77966, g7797, g77979, g7798, g77982, g77983, g77984, g77995, g78015, g78016, g78019, g78053, g78054, g78063, g78076, g78077, g78081, g78089, g78107, g78133, g78135, g78136,
g78142, g78144, g78172, g78173, g78183, g78192, g78204, g78211, g78229, g78243, g78268, g78269, g78281, g78330, g78338, g78339, g78344, g78351, g78353, g78362, g78363, g78366, g78367, g78386, g78387,
g78413, g78414, g78416, g78428, g78444, g78462, g78468, g78477, g78484, g78508, g78514, g78520, g78541, g78565, g78574, g78575, g78582, g78583, g78595, g78617, g78623, g78631, g78638, g7864, g78659,
g78677, g78683, g78717, g78726, g78731, g78733, g78738, g78771, g78772, g78773, g78784, g78820, g78821, g78826, g78844, g78845, g78849, g78859, g78881, g78916, g78928, g78963, g78978, g78979, g7898,
g78982, g78993, g78994, g79016, g79021, g79028, g79029, g7903, g79034, g79066, g79067, g79073, g79076, g79077, g79085, g79089, g79091, g79094, g79095, g79102, g79113, g79114, g79120, g79124, g79139,
g7914, g79152, g79168, g79169, g79171, g79197, g79200, g79205, g79225, g79230, g79236, g79245, g79248, g79262, g79263, g79280, g79295, g79305, g79309, g79338, g79339, g79353, g79354, g79356, g79411,
g79425, g79433, g79454, g79455, g79462, g79522, g79560, g79570, g79571, g79644, g79664, g79668, g79680, g79694, g79714, g79737, g7975, g79762, g79769, g79779, g79784, g79788, g79795, g79803, g79805,
g79808, g79835, g79838, g79844, g79859, g79860, g79866, g79876, g79877, g79878, g79925, g79928, g79929, g79940, g79946, g79950, g79963, g79997, g80003, g80018, g80020, g80040, g80049, g80061, g80070,
g80073, g80078, g8009, g80093, g80095, g80108, g80110, g80124, g80128, g80142, g80144, g80154, g80157, g80165, g80166, g80189, g80193, g80204, g80224, g80225, g80232, g80247, g80260, g80263, g80264,
g80267, g80268, g80273, g80286, g80296, g80300, g80305, g80313, g80319, g80336, g8050, g8061, g8081, g8084, g8209, g8265, g8273, g8274, g8295, g8333, g8359, g8387, g8473, g855, g8572,
g8644, g8657, g8709, g8738, g8764, g8819, g8824, g8858, g8861, g8870, g8875, g8877, g8903, g8917, g8927, g901, g903, g91, g9136, g918, g9180, g9196, g9233, g9254, g9270,
g9288, g9291, g9301, g9312, g9326, g934, g9382, g9421, g9433, g9451, g9452, g9474, g9512, g9514, g9606, g9654, g9692, g9759, g9774, g9807, g9829, g9841, g9872, g9989, maker-scaffold00003-augustus-gene-3.12,
maker-scaffold00005-snap-gene-2.51, maker-scaffold00010-augustus-gene-0.35, maker-scaffold00013-snap-gene-1.58, maker-scaffold00017-snap-gene-1.65, maker-scaffold00024-augustus-gene-1.50, maker-scaffold00026-snap-gene-0.32, maker-scaffold00027-snap-gene-0.38, maker-scaffold00028-snap-gene-1.55, maker-scaffold00033-snap-gene-1.40, maker-scaffold00036-augustus-gene-1.33, maker-scaffold00041-snap-gene-0.46, maker-scaffold00043-augustus-gene-1.40, maker-scaffold00050-augustus-gene-1.58, maker-scaffold00050-snap-gene-1.60, maker-scaffold00051-snap-gene-0.25, maker-scaffold00055-augustus-gene-1.38, maker-scaffold00057-augustus-gene-1.53, maker-scaffold00058-snap-gene-1.33, maker-scaffold00059-augustus-gene-1.42, maker-scaffold00059-augustus-gene-1.44, maker-scaffold00062-augustus-gene-0.20, maker-scaffold00066-augustus-gene-1.28, maker-scaffold00069-snap-gene-0.38, maker-scaffold00070-snap-gene-1.54, maker-scaffold00074-snap-gene-1.42,
maker-scaffold00077-snap-gene-1.32, maker-scaffold00078-snap-gene-0.48, maker-scaffold00087-snap-gene-0.45, maker-scaffold00091-augustus-gene-0.40, maker-scaffold00101-augustus-gene-1.36, maker-scaffold00105-augustus-gene-0.36, maker-scaffold00110-augustus-gene-1.43, maker-scaffold00110-augustus-gene-1.44, maker-scaffold00111-augustus-gene-0.29, maker-scaffold00112-augustus-gene-0.20, maker-scaffold00122-augustus-gene-1.33, maker-scaffold00123-augustus-gene-1.36, maker-scaffold00124-snap-gene-0.34, maker-scaffold00133-augustus-gene-1.20, maker-scaffold00136-snap-gene-0.36, maker-scaffold00145-augustus-gene-1.20, maker-scaffold00149-snap-gene-0.43, maker-scaffold00158-augustus-gene-0.43, maker-scaffold00165-augustus-gene-0.23, maker-scaffold00166-snap-gene-1.46, maker-scaffold00173-snap-gene-0.44, maker-scaffold00176-snap-gene-1.27, maker-scaffold00202-snap-gene-1.22, maker-scaffold00207-snap-gene-0.26, maker-scaffold00209-snap-gene-1.34,
maker-scaffold00210-snap-gene-0.26, maker-scaffold00213-snap-gene-0.38, maker-scaffold00221-snap-gene-0.32, maker-scaffold00222-snap-gene-0.57, maker-scaffold00230-snap-gene-0.34, maker-scaffold00237-augustus-gene-0.31, maker-scaffold00237-snap-gene-0.41, maker-scaffold00239-augustus-gene-0.40, maker-scaffold00240-augustus-gene-1.25, maker-scaffold00244-augustus-gene-0.37, maker-scaffold00251-augustus-gene-0.36, maker-scaffold00251-snap-gene-1.28, maker-scaffold00256-augustus-gene-0.32, maker-scaffold00258-augustus-gene-0.42, maker-scaffold00259-snap-gene-0.40, maker-scaffold00263-augustus-gene-0.31, maker-scaffold00267-snap-gene-1.13, maker-scaffold00272-snap-gene-1.20, maker-scaffold00281-snap-gene-0.36, maker-scaffold00293-augustus-gene-0.34, maker-scaffold00294-snap-gene-1.30, maker-scaffold00297-augustus-gene-1.21, maker-scaffold00298-augustus-gene-1.15, maker-scaffold00301-augustus-gene-1.17, maker-scaffold00301-augustus-gene-1.19,
maker-scaffold00306-augustus-gene-0.16, maker-scaffold00309-augustus-gene-1.20, maker-scaffold00324-augustus-gene-0.38, maker-scaffold00330-snap-gene-0.46, maker-scaffold00335-snap-gene-1.7, maker-scaffold00348-augustus-gene-0.36, maker-scaffold00352-augustus-gene-0.35, maker-scaffold00357-augustus-gene-1.17, maker-scaffold00358-augustus-gene-0.46, maker-scaffold00359-snap-gene-1.13, maker-scaffold00361-augustus-gene-0.20, maker-scaffold00372-snap-gene-0.41, maker-scaffold00377-augustus-gene-0.32, maker-scaffold00378-snap-gene-1.23, maker-scaffold00384-snap-gene-0.36, maker-scaffold00386-snap-gene-0.25, maker-scaffold00389-augustus-gene-1.14, maker-scaffold00393-augustus-gene-1.10, maker-scaffold00396-augustus-gene-0.31, maker-scaffold00396-snap-gene-0.32, maker-scaffold00404-augustus-gene-0.32, maker-scaffold00432-snap-gene-0.37, maker-scaffold00469-snap-gene-0.42, maker-scaffold00476-augustus-gene-0.38, maker-scaffold00476-snap-gene-0.43,
maker-scaffold00483-augustus-gene-0.30, maker-scaffold00483-snap-gene-0.33, maker-scaffold00489-snap-gene-0.36, maker-scaffold00489-snap-gene-0.38, maker-scaffold00489-snap-gene-1.13, maker-scaffold00494-augustus-gene-0.37, maker-scaffold00506-snap-gene-0.31, maker-scaffold00507-augustus-gene-0.42, maker-scaffold00511-augustus-gene-0.42, maker-scaffold00514-snap-gene-0.38, maker-scaffold00528-snap-gene-0.36, maker-scaffold00550-augustus-gene-0.37, maker-scaffold00560-snap-gene-0.42, maker-scaffold00567-snap-gene-0.51, maker-scaffold00572-snap-gene-0.35, maker-scaffold00583-augustus-gene-0.31, maker-scaffold00586-augustus-gene-0.43, maker-scaffold00586-snap-gene-0.48, maker-scaffold00588-augustus-gene-1.10, maker-scaffold00589-augustus-gene-0.58, maker-scaffold00602-snap-gene-0.59, maker-scaffold00603-augustus-gene-0.35, maker-scaffold00616-snap-gene-0.54, maker-scaffold00618-augustus-gene-0.44, maker-scaffold00624-snap-gene-0.39,
maker-scaffold00629-augustus-gene-0.59, maker-scaffold00634-augustus-gene-0.44, maker-scaffold00640-augustus-gene-0.46, maker-scaffold00657-augustus-gene-0.29, maker-scaffold00657-snap-gene-0.38, maker-scaffold00661-snap-gene-0.41, maker-scaffold00664-augustus-gene-0.32, maker-scaffold00668-snap-gene-0.46, maker-scaffold00677-augustus-gene-0.33, maker-scaffold00678-snap-gene-0.24, maker-scaffold00706-snap-gene-0.39, maker-scaffold00708-augustus-gene-0.40, maker-scaffold00710-augustus-gene-0.45, maker-scaffold00710-snap-gene-0.48, maker-scaffold00721-snap-gene-0.26, maker-scaffold00726-snap-gene-0.30, maker-scaffold00744-snap-gene-0.62, maker-scaffold00745-augustus-gene-0.38, maker-scaffold00759-snap-gene-0.60, maker-scaffold00761-augustus-gene-0.50, maker-scaffold00764-snap-gene-0.42, maker-scaffold00768-augustus-gene-0.39, maker-scaffold00770-snap-gene-0.47, maker-scaffold00773-snap-gene-0.36, maker-scaffold00780-snap-gene-0.47,
maker-scaffold00786-snap-gene-0.56, maker-scaffold00791-snap-gene-0.38, maker-scaffold00797-augustus-gene-0.23, maker-scaffold00798-augustus-gene-0.46, maker-scaffold00802-snap-gene-0.44, maker-scaffold00802-snap-gene-0.46, maker-scaffold00814-snap-gene-0.37, maker-scaffold00820-snap-gene-0.49, maker-scaffold00823-augustus-gene-0.46, maker-scaffold00824-augustus-gene-0.20, maker-scaffold00832-snap-gene-0.68, maker-scaffold00837-snap-gene-0.55, maker-scaffold00854-augustus-gene-0.41, maker-scaffold00859-augustus-gene-0.54, maker-scaffold00880-snap-gene-0.43, maker-scaffold00890-augustus-gene-0.34, maker-scaffold00895-augustus-gene-0.32, maker-scaffold00899-augustus-gene-0.32, maker-scaffold00902-augustus-gene-0.49, maker-scaffold00902-snap-gene-0.52, maker-scaffold00909-snap-gene-0.44, maker-scaffold00915-augustus-gene-0.27, maker-scaffold00916-augustus-gene-0.34, maker-scaffold00920-augustus-gene-0.42, maker-scaffold00923-snap-gene-0.36,
maker-scaffold00926-augustus-gene-0.24, maker-scaffold00935-snap-gene-0.30, maker-scaffold00937-snap-gene-0.34, maker-scaffold00938-augustus-gene-0.32, maker-scaffold00961-snap-gene-0.29, maker-scaffold00974-augustus-gene-0.30, maker-scaffold00978-augustus-gene-0.40, maker-scaffold00978-augustus-gene-0.43, maker-scaffold00989-snap-gene-0.26, maker-scaffold00993-snap-gene-0.59, maker-scaffold00995-augustus-gene-0.36, maker-scaffold01004-augustus-gene-0.38, maker-scaffold01007-snap-gene-0.40, maker-scaffold01016-augustus-gene-0.34, maker-scaffold01026-augustus-gene-0.30, maker-scaffold01037-augustus-gene-0.41, maker-scaffold01061-augustus-gene-0.30, maker-scaffold01064-snap-gene-0.50, maker-scaffold01074-snap-gene-0.36, maker-scaffold01098-augustus-gene-0.31, maker-scaffold01099-augustus-gene-0.44, maker-scaffold01110-augustus-gene-0.32, maker-scaffold01146-snap-gene-0.45, maker-scaffold01162-augustus-gene-0.22, maker-scaffold01171-augustus-gene-0.24,
maker-scaffold01178-snap-gene-0.39, maker-scaffold01178-snap-gene-0.43, maker-scaffold01186-snap-gene-0.47, maker-scaffold01188-snap-gene-0.34, maker-scaffold01188-snap-gene-0.36, maker-scaffold01190-snap-gene-0.33, maker-scaffold01209-snap-gene-0.39, maker-scaffold01238-augustus-gene-0.41, maker-scaffold01241-augustus-gene-0.35, maker-scaffold01262-augustus-gene-0.36, maker-scaffold01269-augustus-gene-0.40, maker-scaffold01294-snap-gene-0.32, maker-scaffold01301-snap-gene-0.31, maker-scaffold01302-augustus-gene-0.35, maker-scaffold01305-snap-gene-0.23, maker-scaffold01309-augustus-gene-0.31, maker-scaffold01325-augustus-gene-0.31, maker-scaffold01334-snap-gene-0.33, maker-scaffold01341-augustus-gene-0.39, maker-scaffold01355-snap-gene-0.37, maker-scaffold01356-augustus-gene-0.33, maker-scaffold01366-snap-gene-0.29, maker-scaffold01367-augustus-gene-0.38, maker-scaffold01371-snap-gene-0.37, maker-scaffold01372-augustus-gene-0.33,
maker-scaffold01375-snap-gene-0.41, maker-scaffold01385-augustus-gene-0.28, maker-scaffold01391-augustus-gene-0.13, maker-scaffold01413-snap-gene-0.32, maker-scaffold01418-augustus-gene-0.31, maker-scaffold01441-augustus-gene-0.28, maker-scaffold01446-snap-gene-0.43, maker-scaffold01452-augustus-gene-0.29, maker-scaffold01463-augustus-gene-0.32, maker-scaffold01463-snap-gene-0.37, maker-scaffold01469-augustus-gene-0.27, maker-scaffold01472-snap-gene-0.43, maker-scaffold01479-augustus-gene-0.26, maker-scaffold01482-augustus-gene-0.24, maker-scaffold01485-augustus-gene-0.31, maker-scaffold01496-augustus-gene-0.31, maker-scaffold01515-snap-gene-0.29, maker-scaffold01517-snap-gene-0.28, maker-scaffold01524-augustus-gene-0.26, maker-scaffold01527-augustus-gene-0.27, maker-scaffold01543-snap-gene-0.26, maker-scaffold01554-snap-gene-0.86, maker-scaffold01562-snap-gene-0.40, maker-scaffold01565-snap-gene-0.35, maker-scaffold01567-augustus-gene-0.21,
maker-scaffold01594-augustus-gene-0.20, maker-scaffold01601-snap-gene-0.39, maker-scaffold01608-augustus-gene-0.33, maker-scaffold01622-augustus-gene-0.28, maker-scaffold01628-augustus-gene-0.26, maker-scaffold01631-augustus-gene-0.38, maker-scaffold01633-augustus-gene-0.20, maker-scaffold01637-augustus-gene-0.33, maker-scaffold01642-snap-gene-0.40, maker-scaffold01647-snap-gene-0.21, maker-scaffold01650-augustus-gene-0.26, maker-scaffold01661-augustus-gene-0.16, maker-scaffold01663-augustus-gene-0.28, maker-scaffold01663-augustus-gene-0.31, maker-scaffold01663-augustus-gene-0.33, maker-scaffold01666-snap-gene-0.26, maker-scaffold01684-snap-gene-0.34, maker-scaffold01707-augustus-gene-0.26, maker-scaffold01727-augustus-gene-0.32, maker-scaffold01727-snap-gene-0.42, maker-scaffold01758-snap-gene-0.32, maker-scaffold01809-augustus-gene-0.16, maker-scaffold01812-snap-gene-0.40, maker-scaffold01823-augustus-gene-0.19, maker-scaffold01829-augustus-gene-0.23,
maker-scaffold01840-snap-gene-0.32, maker-scaffold01849-augustus-gene-0.30, maker-scaffold01856-augustus-gene-0.26, maker-scaffold01859-augustus-gene-0.27, maker-scaffold01881-augustus-gene-0.28, maker-scaffold01881-snap-gene-0.31, maker-scaffold01913-snap-gene-0.22, maker-scaffold01929-augustus-gene-0.27, maker-scaffold01943-augustus-gene-0.30, maker-scaffold01954-augustus-gene-0.26, maker-scaffold01954-augustus-gene-0.28, maker-scaffold01954-snap-gene-0.29, maker-scaffold01969-augustus-gene-0.21, maker-scaffold01972-augustus-gene-0.27, maker-scaffold01978-snap-gene-0.27, maker-scaffold01979-snap-gene-0.17, maker-scaffold01980-augustus-gene-0.30, maker-scaffold02009-augustus-gene-0.24, maker-scaffold02033-snap-gene-0.32, maker-scaffold02054-augustus-gene-0.26, maker-scaffold02060-augustus-gene-0.33, maker-scaffold02070-snap-gene-0.33, maker-scaffold02123-augustus-gene-0.28, maker-scaffold02123-snap-gene-0.29, maker-scaffold02132-augustus-gene-0.23,
maker-scaffold02132-augustus-gene-0.27, maker-scaffold02133-augustus-gene-0.29, maker-scaffold02135-augustus-gene-0.28, maker-scaffold02140-augustus-gene-0.22, maker-scaffold02149-snap-gene-0.34, maker-scaffold02154-augustus-gene-0.21, maker-scaffold02155-snap-gene-0.36, maker-scaffold02162-snap-gene-0.25, maker-scaffold02162-snap-gene-0.26, maker-scaffold02167-snap-gene-0.21, maker-scaffold02226-augustus-gene-0.29, maker-scaffold02228-snap-gene-0.40, maker-scaffold02238-snap-gene-0.23, maker-scaffold02243-augustus-gene-0.31, maker-scaffold02248-snap-gene-0.39, maker-scaffold02254-snap-gene-0.22, maker-scaffold02266-augustus-gene-0.22, maker-scaffold02268-snap-gene-0.23, maker-scaffold02279-augustus-gene-0.30, maker-scaffold02318-snap-gene-0.14, maker-scaffold02332-snap-gene-0.37, maker-scaffold02334-snap-gene-0.22, maker-scaffold02346-augustus-gene-0.18, maker-scaffold02351-augustus-gene-0.20, maker-scaffold02372-snap-gene-0.43,
maker-scaffold02400-augustus-gene-0.9, maker-scaffold02402-snap-gene-0.19, maker-scaffold02422-snap-gene-0.22, maker-scaffold02437-snap-gene-0.46, maker-scaffold02443-augustus-gene-0.21, maker-scaffold02450-snap-gene-0.33, maker-scaffold02452-augustus-gene-0.14, maker-scaffold02460-snap-gene-0.24, maker-scaffold02463-snap-gene-0.33, maker-scaffold02496-snap-gene-0.29, maker-scaffold02529-snap-gene-0.26, maker-scaffold02530-snap-gene-0.34, maker-scaffold02536-augustus-gene-0.17, maker-scaffold02548-augustus-gene-0.22, maker-scaffold02549-snap-gene-0.32, maker-scaffold02557-snap-gene-0.14, maker-scaffold02563-augustus-gene-0.14, maker-scaffold02586-augustus-gene-0.25, maker-scaffold02634-augustus-gene-0.20, maker-scaffold02650-augustus-gene-0.19, maker-scaffold02668-snap-gene-0.26, maker-scaffold02669-snap-gene-0.32, maker-scaffold02682-augustus-gene-0.24, maker-scaffold02685-augustus-gene-0.24, maker-scaffold02688-snap-gene-0.25,
maker-scaffold02726-augustus-gene-0.25, maker-scaffold02730-augustus-gene-0.31, maker-scaffold02749-snap-gene-0.19, maker-scaffold02763-snap-gene-0.20, maker-scaffold02766-augustus-gene-0.24, maker-scaffold02779-augustus-gene-0.16, maker-scaffold02784-augustus-gene-0.30, maker-scaffold02794-snap-gene-0.20, maker-scaffold02812-snap-gene-0.36, maker-scaffold02813-augustus-gene-0.15, maker-scaffold02834-augustus-gene-0.19, maker-scaffold02841-snap-gene-0.29, maker-scaffold02851-augustus-gene-0.23, maker-scaffold02891-augustus-gene-0.32, maker-scaffold02940-augustus-gene-0.17, maker-scaffold02966-augustus-gene-0.11, maker-scaffold03025-augustus-gene-0.15, maker-scaffold03025-augustus-gene-0.16, maker-scaffold03037-augustus-gene-0.29, maker-scaffold03056-snap-gene-0.15, maker-scaffold03099-snap-gene-0.26, maker-scaffold03113-augustus-gene-0.13, maker-scaffold03123-snap-gene-0.17, maker-scaffold03162-snap-gene-0.26, maker-scaffold03167-snap-gene-0.20
